L-isoleucine biosynthesis in Dyella dinghuensis

Class: Amino-acid biosynthesis. Proteins placed by automatic annotation (unreviewed entries).

Sub-pathway: 2-oxobutanoate from L-threonine
Step 1 of 1: threonine ammonia-lyase (EC 4.3.1.19). Genes: ilvA (EKH79_18510, A0A3S0PA69)
  L-threonine = 2-oxobutanoate + NH4(+) [RHEA:22108]

Sub-pathway: L-isoleucine from 2-oxobutanoate
Step 1 of 4: acetolactate synthase (EC 2.2.1.6). Genes: ilvB (EKH79_18500, A0A3S0WM83), ilvN (EKH79_18505, A0A432LPJ4)
  2 pyruvate + H(+) = (2S)-2-acetolactate + CO2 [RHEA:25249]
Step 2 of 4: ketol-acid reductoisomerase (NADP(+)) (EC 1.1.1.86); ketol-acid reductoisomerase [NAD(P)(+)] (EC 1.1.1.383). Genes: ilvC (EKH79_18495, A0A432LP43)
  (2R)-2,3-dihydroxy-3-methylbutanoate + NADP(+) = (2S)-2-acetolactate + NADPH + H(+) [RHEA:22068]
  (2R,3R)-2,3-dihydroxy-3-methylpentanoate + NADP(+) = (S)-2-ethyl-2-hydroxy-3-oxobutanoate + NADPH + H(+) [RHEA:13493]
Step 3 of 4: dihydroxy-acid dehydratase (EC 4.2.1.9). Genes: ilvD (EKH79_18490, A0A3S0RR46)
  (2R)-2,3-dihydroxy-3-methylbutanoate = 3-methyl-2-oxobutanoate + H2O [RHEA:24809]
  (2R,3R)-2,3-dihydroxy-3-methylpentanoate = (S)-3-methyl-2-oxopentanoate + H2O [RHEA:27694]
Step 4 of 4: branched-chain-amino-acid transaminase (EC 2.6.1.42). Genes: ilvE (EKH79_18470, A0A3S0PCN3)
  L-leucine + 2-oxoglutarate = 4-methyl-2-oxopentanoate + L-glutamate [RHEA:18321]
  L-valine + 2-oxoglutarate = 3-methyl-2-oxobutanoate + L-glutamate [RHEA:24813]
  L-isoleucine + 2-oxoglutarate = (S)-3-methyl-2-oxopentanoate + L-glutamate [RHEA:24801]
Step 4 of 4: branched-chain-amino-acid transaminase (EC 2.6.1.42). Genes: ilvE (EKH79_14340, A0A432LPI7)
  L-isoleucine + 2-oxoglutarate = (S)-3-methyl-2-oxopentanoate + L-glutamate [RHEA:24801]
  L-valine + 2-oxoglutarate = 3-methyl-2-oxobutanoate + L-glutamate [RHEA:24813]
  L-leucine + 2-oxoglutarate = 4-methyl-2-oxopentanoate + L-glutamate [RHEA:18321]
